Chromatin organisation > post-translational histone modification > histone lysine methylation > COMPASS histone trimethylation complex > component ASH2
Setaria viridis, MapMan bin assignment (PLAZA 5.0)

Identifier: 12.3.3.1.1
Parent bin: Chromatin organisation > post-translational histone modification > histone lysine methylation > COMPASS histone trimethylation complex

Genes assigned to this bin (2):
- LOC117833121 (protein TRAUCO)
- LOC117865680 (protein TRAUCO)
